Organism: Physcomitrium patens
Source: MapMan bin assignment (PLAZA 5.0)

Genes assigned to this bin (1):
- LOC112283396 (carotenoid cleavage dioxygenase 7, chloroplastic)

MapMan bin: Phytohormone action > strigolactone > biosynthesis > carotenoid cleavage dioxygenase (CCD7)
Identifier: 11.9.1.2
Parent bin: Phytohormone action > strigolactone > biosynthesis
